Mouse-GEM: Vitamin B12 metabolism
Organism: Mus musculus
3 reactions and 2 genes.

reaction | equation | compartment | EC | gene rule | PMID
aquacob(III)alamin reduction | 2 aquacob(III)alamin + NADH → 2 cob(II)alamin + H+ + 2 H2O + NAD+ | cytosol | - | - | -
ATP:cob(I)alamin Co-beta-adenosyltransferase | cob(II)alamin + NADH ⇌ cob(I)alamin + H+ + NAD+ | mitochondria | 2.5.1.17 | Mmab or Mmaa | -
ATP:cob(I)alamin Co-beta-adenosyltransferase | ATP + cob(I)alamin + H+ ⇌ cobamide-coenzyme + triphosphate | mitochondria | 2.5.1.17 | Mmab or Mmaa | -